Aminoacyl-tRNA biosynthesis - Corynebacterium striatum
KEGG pathway cstr00970
Organism: Corynebacterium striatum (Prokaryotes > Bacteria > Actinomycetota > Corynebacterium)
Derived from the reference map by orthology, which does not show that the pathway is active here.
Class: Genetic Information Processing > Translation

[Reactions]
* L-Glutamate => L-Glutamyl-tRNA(Glu). tRNA(Glu) + L-Glutamate + ATP <=> L-Glutamyl-tRNA(Glu) + Diphosphate + AMP (R05578, EC 6.1.1.17). Catalysed by glutamyl-tRNA synthetase: CBE89_07780, CBE89_12960.

[Other genes on the map]
* CBE89_01025: tRNA-Ala [K14218]
* CBE89_01060: tRNA-Ala [K14218]
* CBE89_03300: tRNA-Ala [K14218]
* CBE89_03305: tRNA-Ala [K14218]
* CBE89_00180: tRNA-Arg [K14219]
* CBE89_03590: tRNA-Arg [K14219]
* CBE89_08345: tRNA-Arg [K14219]
* CBE89_09560: tRNA-Arg [K14219]
* CBE89_04455: tRNA-Asn [K14220]
* CBE89_03190: tRNA-Asp [K14221]
* CBE89_03210: tRNA-Asp [K14221]
* CBE89_06400: tRNA-Cys [K14222]
* CBE89_07775: tRNA-Gln [K14223]
* CBE89_09070: tRNA-Gln [K14223]
* CBE89_03185: tRNA-Glu [K14224]
* CBE89_07765: tRNA-Glu [K14224]
* CBE89_07770: tRNA-Glu [K14224]
* CBE89_02255: tRNA-Gly [K14225]
* CBE89_03865: tRNA-Gly [K14225]
* CBE89_06385: tRNA-Gly [K14225]
* CBE89_06395: tRNA-Gly [K14225]
* CBE89_06410: tRNA-Gly [K14225]
* CBE89_03560: tRNA-His [K14226]
* CBE89_01065: tRNA-Ile [K14227]
* CBE89_00900: tRNA-Leu [K14228]
* CBE89_03435: tRNA-Leu [K14228]
* CBE89_06715: tRNA-Leu [K14228]
* CBE89_07290: tRNA-Leu [K14228]
* CBE89_09015: tRNA-Leu [K14228]
* CBE89_03175: tRNA-Lys [K14229]
* CBE89_03535: tRNA-Lys [K14229]
* CBE89_04510: tRNA-Met [K14230]
* CBE89_09990: tRNA-Met [K14230]
* CBE89_11825: tRNA-Met [K14230]
* CBE89_03215: tRNA-Phe [K14231]
* CBE89_03870: tRNA-Pro [K14232]
* CBE89_07020: tRNA-Pro [K14232]
* CBE89_12785: tRNA-Pro [K14232]
* CBE89_00245: tRNA-Ser [K14233]
* CBE89_00305: tRNA-Ser [K14233]
* CBE89_12920: tRNA-Ser [K14233]
* CBE89_12925: tRNA-Ser [K14233]
* CBE89_13030: tRNA-Ser [K14233]
* CBE89_02920: tRNA-Thr [K14234]
* CBE89_11830: tRNA-Thr [K14234]
* CBE89_12565: tRNA-Thr [K14234]
* CBE89_11820: tRNA-Trp [K14235]
* CBE89_11835: tRNA-Tyr [K14236]
* CBE89_04685: tRNA-Val [K14237]
* CBE89_06380: tRNA-Val [K14237]
* CBE89_06390: tRNA-Val [K14237]
* CBE89_06405: tRNA-Val [K14237]
* CBE89_13145: tRNA-Val [K14237]
* CBE89_08745: tRNA-Sec [K14238]
* CBE89_07975: aspartyl/glutamyl-tRNA amidotransferase subunit
* CBE89_07945: aspartyl/glutamyl-tRNA amidotransferase subunit
* CBE89_07980: aspartyl/glutamyl-tRNA(Asn/Gln) amidotransferase subunit
